Carbohydrate-active enzymes of one genome, by CAZy family (locus or protein name [GenBank protein]).
Glycoside Hydrolases (GH) in 15 proteins; GlycosylTransferases (GT) in 37 proteins; Carbohydrate Esterases (CE) in 3 proteins; Carbohydrate-Binding Modules (CBM) in 5 proteins

GH3
  ACT74_06460 [AMQ92264.1]
GH13
  ACT74_01925 (MalS) [AMQ91463.1]
GH20
  ACT74_01245 [AMQ91341.1]
GH23
  ACT74_01080 [AMQ91310.1]
  ACT74_06730 [AMQ92312.1]
  ACT74_00175 (MltC) [AMQ91144.1]
GH31
  ACT74_04365 [AMQ91889.1]
GH77
  ACT74_03010 [AMQ91656.1]
GH102
  ACT74_06280 [AMQ92230.1]
GH103
  ACT74_05325 [AMQ92058.1]
GH166
  ACT74_05115 [AMQ92017.1]
GHnc
  ACT74_07480 [AMQ92450.1]
GT2
  ACT74_05290 [AMQ92051.1]
  ACT74_09980 [AMQ92905.1]
  ACT74_08135 [AMQ92567.1]
  ACT74_01730 [AMQ91426.1]
  ACT74_05265 [AMQ92046.1]
  ACT74_04165 [AMQ91853.1]
  ACT74_08955 [AMQ92720.1]
  ACT74_04785 [AMQ91955.1]
  ACT74_05250 [AMQ92043.1]
  ACT74_05335 [AMQ92059.1]
  ACT74_05330 [AMQ92998.1]
  ACT74_05255 [AMQ92044.1]
GT4
  ACT74_05285 [AMQ92050.1]
GT5
  ACT74_03390 (GlgA) [AMQ91722.1]
GT9
  ACT74_00020 [AMQ91120.1]
  ACT74_09830 [AMQ92878.1]
  ACT74_08935 [AMQ92716.1]
  ACT74_08710 [AMQ92672.1]
GT19
  ACT74_09615 (LpxB) [AMQ92838.1]
GT25
  ACT74_08715 [AMQ92673.1]
  ACT74_05345 [AMQ92061.1]
  ACT74_08725 [AMQ92675.1]
GT28
  ACT74_00890 [AMQ91274.1]
GT30
  ACT74_08950 [AMQ92719.1]
GT32
  ACT74_07230 [AMQ92402.1]
  ACT74_08730 [AMQ92676.1]
GT35
  ACT74_03395 [AMQ91723.1]
  ACT74_03015 [AMQ91657.1]
GT51
  ACT74_01070 [AMQ91308.1]
  ACT74_08645 [AMQ92659.1]
  ACT74_02055 [AMQ92969.1]
  ACT74_04555 (MrcB) [AMQ91914.1]
GT119
  ACT74_07320 [AMQ93011.1]
  ACT74_00885 [AMQ91273.1]
GT121
  ACT74_09045 (fragment) [AMQ93020.1]
GT129
  ACT74_05340 [AMQ92060.1]
GTnc
  ACT74_08705 [AMQ92671.1]
CE4+GH153
  ACT74_09985 [AMQ92906.1]
CE9
  ACT74_04665 (NagA) [AMQ91934.1]
CE11
  ACT74_00920 (LpxC) [AMQ91280.1]
CBM48+GH13
  ACT74_03380 [AMQ91720.1]
  ACT74_03375 [AMQ91719.1]
CBM50
  ACT74_08960 [AMQ92721.1]
  ACT74_06715 [AMQ92309.1]
CBM50+CBM50+CBM50
  ACT74_01710 [AMQ91422.1]

Together, these records describe Aggregatibacter actinomycetemcomitans VT1169.